PpGpp biosynthesis in Vibrio toranzoniae

Class: Purine metabolism. Proteins placed by automatic annotation (unreviewed entries).

Sub-pathway: ppGpp from GDP
Step 1 of 1: guanosine-3',5'-bis(diphosphate) 3'-diphosphatase (EC 3.1.7.2). Genes: APQ14_00465 (A0A109DBS0)
  guanosine 3',5'-bis(diphosphate) + H2O = GDP + diphosphate + H(+) [RHEA:14253]

Sub-pathway: ppGpp from GTP
Step 2 of 2: guanosine-5'-triphosphate,3'-diphosphate diphosphatase (EC 3.6.1.40). Genes: gppA (APQ14_13080, A0A109D6X5)
  guanosine 3'-diphosphate 5'-triphosphate + H2O = guanosine 3',5'-bis(diphosphate) + phosphate + H(+) [RHEA:13073]
